# Carubv10010105m.g targets

Organism: Capsella rubella
Source: PlantRegMap
Method: promoter scan with the factor's binding motif, no further support

Genes with the motif in their promoter (725):
Carubv10015438m.g, Carubv10019705m.g, Carubv10022172m.g, Carubv10002898m.g, Carubv10007297m.g, Carubv10027798m.g, Carubv10023371m.g, Carubv10000479m.g, Carubv10022291m.g, Carubv10006810m.g, Carubv10007835m.g, Carubv10011180m.g, Carubv10007015m.g, Carubv10007408m.g, Carubv10015696m.g, Carubv10023871m.g, Carubv10007062m.g, Carubv10013284m.g, Carubv10014243m.g, Carubv10023568m.g, Carubv10024769m.g, Carubv10016242m.g, Carubv10009792m.g, Carubv10014649m.g, Carubv10020155m.g,
Carubv10002262m.g, Carubv10010586m.g, Carubv10018481m.g, Carubv10001155m.g, Carubv10028307m.g, Carubv10006698m.g, Carubv10010855m.g, Carubv10009675m.g, Carubv10008948m.g, Carubv10009654m.g, Carubv10028689m.g, Carubv10002893m.g, Carubv10014186m.g, Carubv10010173m.g, Carubv10002982m.g, Carubv10016517m.g, Carubv10008334m.g, Carubv10000957m.g, Carubv10012454m.g, Carubv10021414m.g, Carubv10007603m.g, Carubv10009851m.g, Carubv10022810m.g, Carubv10002816m.g, Carubv10021387m.g,
Carubv10027475m.g, Carubv10001756m.g, Carubv10022819m.g, Carubv10011224m.g, Carubv10004017m.g, Carubv10014445m.g, Carubv10012692m.g, Carubv10015604m.g, Carubv10003023m.g, Carubv10004471m.g, Carubv10007682m.g, Carubv10004249m.g, Carubv10010216m.g, Carubv10022046m.g, Carubv10006304m.g, Carubv10013959m.g, Carubv10015865m.g, Carubv10020284m.g, Carubv10017183m.g, Carubv10011847m.g, Carubv10027565m.g, Carubv10001657m.g, Carubv10020608m.g, Carubv10023433m.g, Carubv10025309m.g,
Carubv10001076m.g, Carubv10025596m.g, Carubv10002414m.g, Carubv10016125m.g, Carubv10006410m.g, Carubv10027314m.g, Carubv10019356m.g, Carubv10012394m.g, Carubv10002500m.g, Carubv10009836m.g, Carubv10007496m.g, Carubv10012420m.g, Carubv10014702m.g, Carubv10024825m.g, Carubv10024376m.g, Carubv10019163m.g, Carubv10026962m.g, Carubv10000002m.g, Carubv10021438m.g, Carubv10002518m.g, Carubv10007944m.g, Carubv10024861m.g, Carubv10009114m.g, Carubv10014688m.g, Carubv10015976m.g,
Carubv10018658m.g, Carubv10021804m.g, Carubv10020087m.g, Carubv10009062m.g, Carubv10021495m.g, Carubv10007857m.g, Carubv10011519m.g, Carubv10000649m.g, Carubv10021537m.g, Carubv10022345m.g, Carubv10008730m.g, Carubv10018566m.g, Carubv10003675m.g, Carubv10025200m.g, Carubv10002598m.g, Carubv10028420m.g, Carubv10010893m.g, Carubv10005283m.g, Carubv10020547m.g, Carubv10015757m.g, Carubv10004167m.g, Carubv10003614m.g, Carubv10005759m.g, Carubv10005315m.g, Carubv10018094m.g,
Carubv10003259m.g, Carubv10016200m.g, Carubv10001749m.g, Carubv10018766m.g, Carubv10014214m.g, Carubv10001670m.g, Carubv10007760m.g, Carubv10009435m.g, Carubv10005210m.g, Carubv10027997m.g, Carubv10028629m.g, Carubv10024957m.g, Carubv10002297m.g, Carubv10012445m.g, Carubv10016466m.g, Carubv10001419m.g, Carubv10027954m.g, Carubv10020569m.g, Carubv10010824m.g, Carubv10025626m.g, Carubv10012725m.g, Carubv10028423m.g, Carubv10005242m.g, Carubv10015561m.g, Carubv10027066m.g,
Carubv10007285m.g, Carubv10028314m.g, Carubv10024997m.g, Carubv10003928m.g, Carubv10019117m.g, Carubv10023034m.g, Carubv10023129m.g, Carubv10013038m.g, Carubv10006342m.g, Carubv10020132m.g, Carubv10013984m.g, Carubv10015092m.g, Carubv10002312m.g, Carubv10017717m.g, Carubv10010028m.g, Carubv10009228m.g, Carubv10013598m.g, Carubv10003517m.g, Carubv10010114m.g, Carubv10014510m.g, Carubv10021852m.g, Carubv10009206m.g, Carubv10023703m.g, Carubv10006830m.g, Carubv10023565m.g,
Carubv10007372m.g, Carubv10002563m.g, Carubv10008575m.g, Carubv10014656m.g, Carubv10003150m.g, Carubv10011615m.g, Carubv10012128m.g, Carubv10020431m.g, Carubv10007177m.g, Carubv10013778m.g, Carubv10011544m.g, Carubv10019948m.g, Carubv10020206m.g, Carubv10002486m.g, Carubv10002904m.g, Carubv10021782m.g, Carubv10009736m.g, Carubv10008007m.g, Carubv10025435m.g, Carubv10016855m.g, Carubv10025749m.g, Carubv10000170m.g, Carubv10017457m.g, Carubv10006487m.g, Carubv10007870m.g,
Carubv10023695m.g, Carubv10007635m.g, Carubv10028132m.g, Carubv10024581m.g, Carubv10022414m.g, Carubv10009869m.g, Carubv10022142m.g, Carubv10017645m.g, Carubv10002589m.g, Carubv10013600m.g, Carubv10016476m.g, Carubv10028215m.g, Carubv10022467m.g, Carubv10022469m.g, Carubv10021689m.g, Carubv10012789m.g, Carubv10006832m.g, Carubv10019138m.g, Carubv10000122m.g, Carubv10003278m.g, Carubv10007938m.g, Carubv10006886m.g, Carubv10021388m.g, Carubv10016430m.g, Carubv10015225m.g,
Carubv10022062m.g, Carubv10011380m.g, Carubv10011709m.g, Carubv10007048m.g, Carubv10018925m.g, Carubv10001641m.g, Carubv10007198m.g, Carubv10011926m.g, Carubv10000168m.g, Carubv10026948m.g, Carubv10011854m.g, Carubv10026936m.g, Carubv10028043m.g, Carubv10000294m.g, Carubv10007502m.g, Carubv10016687m.g, Carubv10010406m.g, Carubv10015039m.g, Carubv10021918m.g, Carubv10021568m.g, Carubv10018195m.g, Carubv10027050m.g, Carubv10026124m.g, Carubv10014388m.g, Carubv10016231m.g,
Carubv10022371m.g, Carubv10004245m.g, Carubv10000670m.g, Carubv10011206m.g, Carubv10002075m.g, Carubv10021546m.g, Carubv10010431m.g, Carubv10022247m.g, Carubv10011691m.g, Carubv10003942m.g, Carubv10017903m.g, Carubv10007245m.g, Carubv10019546m.g, Carubv10025113m.g, Carubv10005035m.g, Carubv10002403m.g, Carubv10006790m.g, Carubv10005471m.g, Carubv10006700m.g, Carubv10010175m.g, Carubv10020653m.g, Carubv10012726m.g, Carubv10011913m.g, Carubv10019053m.g, Carubv10006031m.g,
Carubv10025400m.g, Carubv10021367m.g, Carubv10023415m.g, Carubv10024250m.g, Carubv10001026m.g, Carubv10005586m.g, Carubv10018296m.g, Carubv10021714m.g, Carubv10014463m.g, Carubv10025496m.g, Carubv10019011m.g, Carubv10005961m.g, Carubv10018693m.g, Carubv10006195m.g, Carubv10015350m.g, Carubv10011040m.g, Carubv10013759m.g, Carubv10022554m.g, Carubv10011956m.g, Carubv10007450m.g, Carubv10022957m.g, Carubv10028292m.g, Carubv10003828m.g, Carubv10012884m.g, Carubv10013865m.g,
Carubv10001665m.g, Carubv10011273m.g, Carubv10006224m.g, Carubv10028441m.g, Carubv10006816m.g, Carubv10014609m.g, Carubv10022539m.g, Carubv10002764m.g, Carubv10022443m.g, Carubv10006520m.g, Carubv10001731m.g, Carubv10026312m.g, Carubv10003479m.g, Carubv10024499m.g, Carubv10023934m.g, Carubv10007961m.g, Carubv10001004m.g, Carubv10012544m.g, Carubv10023819m.g, Carubv10014584m.g, Carubv10015035m.g, Carubv10005125m.g, Carubv10003433m.g, Carubv10011400m.g, Carubv10001655m.g,
Carubv10012865m.g, Carubv10016935m.g, Carubv10008744m.g, Carubv10020619m.g, Carubv10027590m.g, Carubv10018498m.g, Carubv10006448m.g, Carubv10018385m.g, Carubv10013977m.g, Carubv10021466m.g, Carubv10012284m.g, Carubv10002941m.g, Carubv10014490m.g, Carubv10004624m.g, Carubv10024958m.g, Carubv10027622m.g, Carubv10018315m.g, Carubv10028054m.g, Carubv10007980m.g, Carubv10025135m.g, Carubv10026815m.g, Carubv10022480m.g, Carubv10015735m.g, Carubv10004464m.g, Carubv10028318m.g,
Carubv10003841m.g, Carubv10013867m.g, Carubv10021208m.g, Carubv10019079m.g, Carubv10012159m.g, Carubv10025155m.g, Carubv10020713m.g, Carubv10015822m.g, Carubv10024538m.g, Carubv10003234m.g, Carubv10015375m.g, Carubv10004663m.g, Carubv10025190m.g, Carubv10007678m.g, Carubv10002251m.g, Carubv10025703m.g, Carubv10018467m.g, Carubv10025637m.g, Carubv10013806m.g, Carubv10003205m.g, Carubv10021156m.g, Carubv10021355m.g, Carubv10000580m.g, Carubv10014405m.g, Carubv10000508m.g,
Carubv10018237m.g, Carubv10014647m.g, Carubv10018407m.g, Carubv10021824m.g, Carubv10026965m.g, Carubv10021908m.g, Carubv10012169m.g, Carubv10024473m.g, Carubv10025471m.g, Carubv10002064m.g, Carubv10007148m.g, Carubv10015752m.g, Carubv10008439m.g, Carubv10000941m.g, Carubv10011993m.g, Carubv10024954m.g, Carubv10028667m.g, Carubv10015420m.g, Carubv10008200m.g, Carubv10011563m.g, Carubv10009878m.g, Carubv10022147m.g, Carubv10027605m.g, Carubv10020251m.g, Carubv10002632m.g,
Carubv10003699m.g, Carubv10012119m.g, Carubv10025432m.g, Carubv10020416m.g, Carubv10000951m.g, Carubv10010997m.g, Carubv10007039m.g, Carubv10021245m.g, Carubv10010570m.g, Carubv10009421m.g, Carubv10019970m.g, Carubv10020437m.g, Carubv10012378m.g, Carubv10022180m.g, Carubv10015716m.g, Carubv10007334m.g, Carubv10003768m.g, Carubv10013666m.g, Carubv10017835m.g, Carubv10018802m.g, Carubv10000215m.g, Carubv10004491m.g, Carubv10018303m.g, Carubv10013222m.g, Carubv10003945m.g,
Carubv10013203m.g, Carubv10009793m.g, Carubv10013258m.g, Carubv10000628m.g, Carubv10015003m.g, Carubv10010584m.g, Carubv10012421m.g, Carubv10003795m.g, Carubv10024487m.g, Carubv10006862m.g, Carubv10011609m.g, Carubv10014682m.g, Carubv10024530m.g, Carubv10021944m.g, Carubv10006266m.g, Carubv10011955m.g, Carubv10011371m.g, Carubv10023713m.g, Carubv10018144m.g, Carubv10014476m.g, Carubv10009438m.g, Carubv10028604m.g, Carubv10008229m.g, Carubv10000468m.g, Carubv10018166m.g,
Carubv10023169m.g, Carubv10006965m.g, Carubv10024536m.g, Carubv10004859m.g, Carubv10015547m.g, Carubv10023093m.g, Carubv10002985m.g, Carubv10018870m.g, Carubv10026071m.g, Carubv10002441m.g, Carubv10011987m.g, Carubv10025218m.g, Carubv10014259m.g, Carubv10018516m.g, Carubv10013823m.g, Carubv10023345m.g, Carubv10016663m.g, Carubv10022343m.g, Carubv10020996m.g, Carubv10002247m.g, Carubv10000893m.g, Carubv10019419m.g, Carubv10027510m.g, Carubv10001596m.g, Carubv10028595m.g,
Carubv10003725m.g, Carubv10027031m.g, Carubv10013877m.g, Carubv10008099m.g, Carubv10013635m.g, Carubv10018988m.g, Carubv10011002m.g, Carubv10022816m.g, Carubv10000884m.g, Carubv10019968m.g, Carubv10007782m.g, Carubv10023785m.g, Carubv10018774m.g, Carubv10025115m.g, Carubv10010854m.g, Carubv10006125m.g, Carubv10011629m.g, Carubv10027552m.g, Carubv10028252m.g, Carubv10009453m.g, Carubv10024683m.g, Carubv10024940m.g, Carubv10026392m.g, Carubv10010395m.g, Carubv10015262m.g,
Carubv10023192m.g, Carubv10002051m.g, Carubv10018573m.g, Carubv10017567m.g, Carubv10014107m.g, Carubv10027374m.g, Carubv10004580m.g, Carubv10017549m.g, Carubv10004375m.g, Carubv10023098m.g, Carubv10028702m.g, Carubv10019286m.g, Carubv10023005m.g, Carubv10027742m.g, Carubv10006396m.g, Carubv10002081m.g, Carubv10026100m.g, Carubv10027047m.g, Carubv10026133m.g, Carubv10001313m.g, Carubv10004776m.g, Carubv10019021m.g, Carubv10011719m.g, Carubv10004649m.g, Carubv10025204m.g,
Carubv10011003m.g, Carubv10007708m.g, Carubv10016344m.g, Carubv10007176m.g, Carubv10001432m.g, Carubv10007670m.g, Carubv10009591m.g, Carubv10014648m.g, Carubv10003537m.g, Carubv10013524m.g, Carubv10006302m.g, Carubv10010738m.g, Carubv10006287m.g, Carubv10023511m.g, Carubv10004035m.g, Carubv10014969m.g, Carubv10024603m.g, Carubv10005068m.g, Carubv10013272m.g, Carubv10016325m.g, Carubv10005191m.g, Carubv10010597m.g, Carubv10009490m.g, Carubv10018028m.g, Carubv10017716m.g,
Carubv10007654m.g, Carubv10025398m.g, Carubv10025834m.g, Carubv10012708m.g, Carubv10017769m.g, Carubv10023123m.g, Carubv10015656m.g, Carubv10023342m.g, Carubv10002204m.g, Carubv10021297m.g, Carubv10024635m.g, Carubv10021364m.g, Carubv10027900m.g, Carubv10004680m.g, Carubv10003887m.g, Carubv10011333m.g, Carubv10002930m.g, Carubv10022067m.g, Carubv10012500m.g, Carubv10028341m.g, Carubv10015894m.g, Carubv10015660m.g, Carubv10026262m.g, Carubv10003764m.g, Carubv10001894m.g,
Carubv10005515m.g, Carubv10017463m.g, Carubv10022177m.g, Carubv10003556m.g, Carubv10004277m.g, Carubv10003280m.g, Carubv10017178m.g, Carubv10025340m.g, Carubv10013114m.g, Carubv10019047m.g, Carubv10009192m.g, Carubv10003566m.g, Carubv10009920m.g, Carubv10024551m.g, Carubv10028594m.g, Carubv10001002m.g, Carubv10015334m.g, Carubv10008337m.g, Carubv10018877m.g, Carubv10022155m.g, Carubv10016227m.g, Carubv10003437m.g, Carubv10001615m.g, Carubv10000966m.g, Carubv10017372m.g,
Carubv10004661m.g, Carubv10003549m.g, Carubv10012375m.g, Carubv10001149m.g, Carubv10003629m.g, Carubv10019459m.g, Carubv10024721m.g, Carubv10007028m.g, Carubv10000715m.g, Carubv10004921m.g, Carubv10022273m.g, Carubv10020974m.g, Carubv10022959m.g, Carubv10017752m.g, Carubv10026692m.g, Carubv10014266m.g, Carubv10026000m.g, Carubv10020507m.g, Carubv10010297m.g, Carubv10015069m.g, Carubv10024659m.g, Carubv10012280m.g, Carubv10019360m.g, Carubv10013375m.g, Carubv10026613m.g,
Carubv10007973m.g, Carubv10009188m.g, Carubv10002815m.g, Carubv10020374m.g, Carubv10021420m.g, Carubv10026881m.g, Carubv10011734m.g, Carubv10005990m.g, Carubv10007963m.g, Carubv10005788m.g, Carubv10002775m.g, Carubv10028184m.g, Carubv10024910m.g, Carubv10013702m.g, Carubv10012133m.g, Carubv10013521m.g, Carubv10025369m.g, Carubv10012015m.g, Carubv10019191m.g, Carubv10003522m.g, Carubv10005772m.g, Carubv10018112m.g, Carubv10006030m.g, Carubv10019139m.g, Carubv10016276m.g,
Carubv10023232m.g, Carubv10024780m.g, Carubv10015959m.g, Carubv10025338m.g, Carubv10023608m.g, Carubv10009047m.g, Carubv10001761m.g, Carubv10012217m.g, Carubv10016948m.g, Carubv10000401m.g, Carubv10019828m.g, Carubv10000197m.g, Carubv10004260m.g, Carubv10014675m.g, Carubv10011546m.g, Carubv10012385m.g, Carubv10006206m.g, Carubv10011929m.g, Carubv10025297m.g, Carubv10025324m.g, Carubv10008291m.g, Carubv10003944m.g, Carubv10008123m.g, Carubv10008126m.g, Carubv10013841m.g,
Carubv10021711m.g, Carubv10015737m.g, Carubv10015120m.g, Carubv10025599m.g, Carubv10025490m.g, Carubv10007850m.g, Carubv10011318m.g, Carubv10013213m.g, Carubv10013371m.g, Carubv10007410m.g, Carubv10015436m.g, Carubv10019696m.g, Carubv10006629m.g, Carubv10006809m.g, Carubv10024890m.g, Carubv10007540m.g, Carubv10015851m.g, Carubv10027947m.g, Carubv10007643m.g, Carubv10013099m.g, Carubv10014679m.g, Carubv10028186m.g, Carubv10008127m.g, Carubv10006735m.g, Carubv10018751m.g,
Carubv10017448m.g, Carubv10025920m.g, Carubv10026572m.g, Carubv10014716m.g, Carubv10006615m.g, Carubv10006984m.g, Carubv10009323m.g, Carubv10010362m.g, Carubv10008236m.g, Carubv10003561m.g, Carubv10017083m.g, Carubv10017861m.g, Carubv10008729m.g, Carubv10017695m.g, Carubv10001838m.g, Carubv10025467m.g, Carubv10009890m.g, Carubv10012497m.g, Carubv10005188m.g, Carubv10001705m.g, Carubv10013964m.g, Carubv10011901m.g, Carubv10020117m.g, Carubv10020383m.g, Carubv10002484m.g
